Tetrahydrofolate interconversion in Coprinopsis cinerea okayama7#130

Class: One-carbon metabolism. Proteins placed by automatic annotation (unreviewed entries).

Member: glycine hydroxymethyltransferase (EC 2.1.2.1). Genes: CC1G_10328 (A8P0J8)
  (6R)-5,10-methylene-5,6,7,8-tetrahydrofolate + glycine + H2O = (6S)-5,6,7,8-tetrahydrofolate + L-serine [RHEA:15481]
Member: formate--tetrahydrofolate ligase (EC 6.3.4.3). Genes: CC1G_13910 (D6RKX8)
  (6S)-5,6,7,8-tetrahydrofolate + formate + ATP = (6R)-10-formyltetrahydrofolate + ADP + phosphate [RHEA:20221]
Other members. Genes: CC1G_00920 (A8N945), CC1G_01198 (A8NEV2)
